EMBL GEMs Aquitalea pelogenes CCM 7557: Oxidative Phosphorylation
Organism: Aquitalea pelogenes CCM 7557
25 reactions and 28 genes.
The model file names no subsystems; reactions are grouped by the subsystem or pathway that their identifiers have in BiGG, VMH, KEGG or MetaCyc, so a group may be only a fragment of its pathway.

reaction | equation | compartment | EC | gene rule | PMID
Cytochrome oxidase bd (ubiquinol-8: 2 protons) | 2 H+ [cytosol] + 0.5 O2 [cytosol] + Ubiquinol-8 [cytosol] → H2O [cytosol] + Ubiquinone-8 [cytosol] + 2 H+ [extracellular space] | several | - | WP_062790994.1 and WP_062791012.1 | -
Cytochrome oxidase bd (ubiquinol-8: 2 protons) (periplasm) | 2 H+ [cytosol] + 0.5 O2 [cytosol] + Ubiquinol-8 [cytosol] → H2O [cytosol] + Ubiquinone-8 [cytosol] + 2 H+ [periplasm] | several | - | (WP_062789108.1 and WP_062789109.1) or (WP_062790994.1 and WP_062791012.1) | -
Cytochrome oxidase bo3 (ubiquinol-8: 4 protons) (periplasm) | 4 H+ [cytosol] + 0.5 O2 [cytosol] + Ubiquinol-8 [cytosol] → H2O [cytosol] + Ubiquinone-8 [cytosol] + 4 H+ [periplasm] | several | - | WP_045847667.1 and WP_045847668.1 and WP_045847669.1 and WP_045847670.1 | -
Formate dehydrogenase (quinone-8: 2 protons) | Formate [cytosol] + 3 H+ [cytosol] + Ubiquinone-8 [cytosol] → CO2 [cytosol] + Ubiquinol-8 [cytosol] + 2 H+ [extracellular space] | several | 1.2.2.1 | WP_045845510.1 and WP_062788076.1 and WP_062788080.1 | -
Formate dehydrogenase (quinone-8) (periplasm) | 2 H+ [cytosol] + Ubiquinone-8 [cytosol] + Formate [periplasm] → Ubiquinol-8 [cytosol] + CO2 [periplasm] + H+ [periplasm] | several | - | (WP_045845510.1 and WP_062788076.1) or (WP_045845510.1 and WP_062788080.1) or (WP_045845510.1 and WP_062788076.1 and WP_062788080.1) | -
Formate dehydrogenase (quinone-8) (periplasm) | 2 H+ [cytosol] + Ubiquinone-8 [cytosol] + Formate [periplasm] → CO2 [cytosol] + Ubiquinol-8 [cytosol] + H+ [periplasm] | several | 1.2.2.1 | WP_045845510.1 and WP_062788076.1 and WP_062788080.1 | -
Glycerol-3-phosphate dehydrogenase (ubiquinone-8) | Glycerol 3-phosphate + Ubiquinone-8 → Dihydroxyacetone phosphate + Ubiquinol-8 | cytosol | - | WP_062786993.1 | -
Glucose dehydrogenase (ubiquinone-8 as acceptor) (periplasm) | Ubiquinone-8 [cytosol] + D-Glucose [periplasm] + H2O [periplasm] → Ubiquinol-8 [cytosol] + D-Gluconate [periplasm] + H+ [periplasm] | several | - | WP_082695867.1 | -
NADH dehydrogenase (ubiquinone-8 ) | H+ + Nicotinamide adenine dinucleotide - reduced + Ubiquinone-8 → Nicotinamide adenine dinucleotide + Ubiquinol-8 | cytosol | - | WP_062786401.1 or WP_062789663.1 | -
NADPH Quinone Reductase (Ubiquinone-8) | H+ + Nicotinamide adenine dinucleotide phosphate - reduced + Ubiquinone-8 → Nicotinamide adenine dinucleotide phosphate + Ubiquinol-8 | cytosol | - | WP_062789558.1 | -
NAD transhydrogenase | Nicotinamide adenine dinucleotide + Nicotinamide adenine dinucleotide phosphate - reduced → Nicotinamide adenine dinucleotide - reduced + Nicotinamide adenine dinucleotide phosphate | cytosol | 1.6.1.3 | WP_045848132.1 and WP_062786722.1 | -
QRr | H+ + Nicotinamide adenine dinucleotide phosphate - reduced + Ubiquinone → Nicotinamide adenine dinucleotide phosphate + Ubiquinol | cytosol | - | WP_062786929.1 | -
Succinate dehyrdogenase | Flavin adenine dinucleotide reduced + Ubiquinone-8 → Flavin adenine dinucleotide oxidized + Ubiquinol-8 | cytosol | - | WP_045845607.1 and WP_045845608.1 and WP_045845609.1 and WP_045845610.1 | -
Succinate dehydrogenase (irreversible) | Ubiquinone-8 + Succinate → Fumarate + Ubiquinol-8 | cytosol | - | WP_045845607.1 and WP_045845608.1 and WP_045845609.1 and WP_045845610.1 | -
NAD(P) transhydrogenase | Nicotinamide adenine dinucleotide - reduced [cytosol] + Nicotinamide adenine dinucleotide phosphate [cytosol] + 2 H+ [extracellular space] → 2 H+ [cytosol] + Nicotinamide adenine dinucleotide [cytosol] + Nicotinamide adenine dinucleotide phosphate - reduced [cytosol] | several | 1.6.1.1 | WP_045848132.1 and WP_062786722.1 | -
NAD(P) transhydrogenase (periplasm) | Nicotinamide adenine dinucleotide - reduced [cytosol] + Nicotinamide adenine dinucleotide phosphate [cytosol] + 2 H+ [periplasm] → 2 H+ [cytosol] + Nicotinamide adenine dinucleotide [cytosol] + Nicotinamide adenine dinucleotide phosphate - reduced [cytosol] | several | 1.6.1.1 | WP_045848132.1 and WP_062786722.1 | -
Thioredoxin reductase (NADPH) | H+ + Nicotinamide adenine dinucleotide phosphate - reduced + Oxidized thioredoxin → Nicotinamide adenine dinucleotide phosphate + Reduced thioredoxin | cytosol | 1.8.1.9 | WP_062789245.1 or WP_062790291.1 or WP_062790440.1 or (WP_045847065.1 and WP_062789245.1) or (WP_062789245.1 and WP_062790291.1) | -
Cytochrome oxidase bd (menaquinol-8: 2 protons) (periplasm) | 2 H+ [cytosol] + Menaquinol 8 [cytosol] + 0.5 O2 [cytosol] → H2O [cytosol] + Menaquinone 8 [cytosol] + 2 H+ [periplasm] | several | - | WP_062790994.1 and WP_062791012.1 | -
Formate Dehydrogenase (menaquinone-8: 2 protons) | Formate [cytosol] + 3 H+ [cytosol] + Menaquinone 8 [cytosol] → CO2 [cytosol] + Menaquinol 8 [cytosol] + 2 H+ [extracellular space] | several | 1.2.2.1 | WP_045845510.1 and WP_062788076.1 and WP_062788080.1 | -
Formate Dehydrogenase (menaquinone-8) (periplasm) | 2 H+ [cytosol] + Menaquinone 8 [cytosol] + Formate [periplasm] → Menaquinol 8 [cytosol] + CO2 [periplasm] + H+ [periplasm] | several | - | (WP_045845510.1 and WP_062788080.1) or (WP_045845510.1 and WP_062788076.1 and WP_062788080.1) | -
Formate Dehydrogenase (menaquinone-8) (periplasm) | 2 H+ [cytosol] + Menaquinone 8 [cytosol] + Formate [periplasm] → CO2 [cytosol] + Menaquinol 8 [cytosol] + H+ [periplasm] | several | 1.2.2.1 | WP_045845510.1 and WP_062788076.1 and WP_062788080.1 | -
NADH dehydrogenase (menaquinone-8 & 0 protons) | H+ + Menaquinone 8 + Nicotinamide adenine dinucleotide - reduced → Menaquinol 8 + Nicotinamide adenine dinucleotide | cytosol | - | WP_045847760.1 or WP_062789663.1 | -
NADPH Quinone Reductase (Menaquinone-8) | H+ + Menaquinone 8 + Nicotinamide adenine dinucleotide phosphate - reduced → Menaquinol 8 + Nicotinamide adenine dinucleotide phosphate | cytosol | - | WP_045847760.1 | -
NADH dehydrogenase (demethylmenaquinone-8 & 0 protons) | 2-Demethylmenaquinone 8 + H+ + Nicotinamide adenine dinucleotide - reduced → 2-Demethylmenaquinol 8 + Nicotinamide adenine dinucleotide | cytosol | - | WP_062789663.1 | -
Trimethylamine N-oxide reductase (demethylmenaquinol 8) | 2-Demethylmenaquinol 8 [cytosol] + H+ [extracellular space] + Trimethylamine N-oxide [extracellular space] → 2-Demethylmenaquinone 8 [cytosol] + H2O [extracellular space] + Trimethylamine [extracellular space] | several | - | - | -